Ligand: LTF
Organism: Canis lupus familiaris

Receptors in cell-cell communication lists:
LRP1: listed by ConnectomeDB2025; inferred from the human pair; PMID 1464627, 15178744
LRP11: listed by ConnectomeDB2025; inferred from the human pair; PMID 1464627
LRP2: listed by ConnectomeDB2025; inferred from the human pair; PMID 1464627